# D-Amino acid metabolism - Monoraphidium neglectum
KEGG pathway mng00470
Organism: Monoraphidium neglectum (Eukaryotes > Plants > Green algae > Chlorophyceae)
Genes are placed on KEGG's reference pathway by orthology. The organism may not use every step.
Class: Metabolism > Metabolism of other amino acids

Reactions:
* D-Aspartate => Oxaloacetate. D-Aspartate + H2O + Oxygen <=> Oxaloacetate + Ammonia + Hydrogen peroxide (R00359, EC 1.4.3.1). Catalysed by D-aspartate oxidase: MNEG_1591.
* D-Cysteine => Pyruvate. D-Cysteine + H2O <=> Hydrogen sulfide + Ammonia + Pyruvate (R01874, EC 4.4.1.15). Catalysed by D-cysteine desulfhydrase: MNEG_12301.
* meso-2,6-Diaminoheptanedioate => L-Lysine. meso-2,6-Diaminoheptanedioate <=> L-Lysine + CO2 (R00451, EC 4.1.1.20). Catalysed by diaminopimelate decarboxylase: MNEG_9784.

Compounds on the reference map, across all species:
Pyruvate; L-Glutamate; 2-Oxoglutarate; Oxaloacetate; Glycine; L-Alanine; L-Lysine; L-Aspartate; L-Arginine; L-Glutamine; L-Serine; L-Methionine; L-Ornithine; L-Phenylalanine; Acetaldehyde; L-Cysteine; D-Alanine; Putrescine; L-Histidine; L-Proline; Phenylpyruvate; L-Threonine; D-Glutamate; D-Aspartate; 5-Aminopentanoate; 2,5-Dioxopentanoate; D-Ornithine; N-Acetyl-L-glutamate; LL-2,6-Diaminoheptanedioate; meso-2,6-Diaminoheptanedioate; UDP-N-acetylmuramoyl-L-alanyl-D-glutamate; D-Lysine; D-Serine; D-Proline; D-Arginine; D-Cysteine; D-Glutamine; D-Threonine; D-Methionine; D-Alanyl-D-alanine; 5-Amino-2-oxopentanoic acid; Hydroxyproline; 4-Methylthio-2-oxobutanoic acid; Bacitracin; Cadaverine; D-Lombricine; 5-Oxo-D-proline; D-Phenylalanine; N-Phospho-D-lombricine; 6-Amino-2-oxohexanoate; 2-Amino-4-oxopentanoic acid; cis-4-Hydroxy-D-proline; 1-Pyrroline-2-carboxylate; 5-Guanidino-2-oxopentanoate; 5-D-Glutamyl-D-glutamyl-peptide; (2R,4S)-2,4-Diaminopentanoate; O-D-Alanyl-poly(ribitol phosphate); 1-Pyrroline-4-hydroxy-2-carboxylate; D-Alanyl-alanyl-poly(glycerolphosphate); (2R,5S)-2,5-Diaminohexanoate; N-Acetyl-D-phenylalanine; 2-Amino-5-oxohexanoate; Linatine; 2-Oxo-4-hydroxy-5-aminovalerate; Pyrrole-2-carboxylate; D-Histidine; Staphylopine; (2S)-2-Amino-4-{[(1R)-1-carboxy-2-(1H-imidazol-4-yl)ethyl]amino}butanoate; N-Acetyl-D-glutamate

Related pathways:
* Glycolysis / Gluconeogenesis; Citrate cycle (TCA cycle); Alanine, aspartate and glutamate metabolism; Glycine, serine and threonine metabolism; Cysteine and methionine metabolism; Lysine biosynthesis; Lysine degradation; Arginine and proline metabolism; Histidine metabolism; Phenylalanine metabolism; Pyruvate metabolism
